Organism: Prosthecobacter debontii. Proteins placed by automatic annotation (unreviewed entries).

Sub-pathway: D-glyceraldehyde 3-phosphate and acetaldehyde from 2-deoxy-alpha-D-ribose 1-phosphate
Step 2 of 2: deoxyribose-phosphate aldolase (EC 4.1.2.4). Genes: deoC (SAMN02745166_00498, A0A1T4WN73)
  2-deoxy-D-ribose 5-phosphate = D-glyceraldehyde 3-phosphate + acetaldehyde [RHEA:12821]

Pathway: 2-deoxy-D-ribose 1-phosphate degradation (carbohydrate degradation) in Prosthecobacter debontii.
